phosphatidylcholine acyl editing

Organism: Cucumis sativus
Source: CucumberCyc enzyme list, placed on PMN pathways by enzyme name (computationally predicted pathway/genome database)

Identifier: PWY-6803
Pathway class: Fatty Acid and Lipid Biosynthesis
Linked pathways: a long-chain fatty acyl-CoA -> diacylglycerol and triacylglycerol biosynthesis; an acyl-CoA -> diacylglycerol and triacylglycerol biosynthesis
Evidence in the reference record: computational

Summary (from the reference record of this pathway):
Triacyglycerols (TAG) from vegetable oils are a major source of essential fatty acids in human diet, namely polyunsaturated fatty acids (PUFA) linoleate (18:2) and linolenate (18:3). In oilseeds, TAG is synthesized via the Kennedy pathway, where the precursor diacylglycerol (DAG) is de novo synthesized from glycerol-3-phosphate. In addition to the Kennedy pathway, there are several other paths supplying DAG for TAG biosynthesis during seed development in plants [PMID 19329563]. They involve a reverse activity of CDP-choline:1,2-diacylglycerol cholinephosphotransferas, and/or a novel enzyme phosphatidylcholine:diacylglycerol cholinephosphotransferase. Since further desaturation of 18:1 to form 18:2 and 18:3 occurs mainly in phosphatidylcholine (PC), these alternative paths can provide PC-derived DAG species which are enriched in PUFA for TAG synthesis. Further more, an acyl editing (acyl exchange) mechanism also exists that can further enrich PUFA in oilseed TAG [PMID 19329563]. Acyl exchange between acyl-CoA and PC has been detected in a number of plant species including microsomal preparations of developing safflower cotyledons [PMID 6497849] and developing soybean embryos [PMID 19329563]. Further experiments are required to reveal whether a reverse activity of acyl-CoA:lysophosphatidylcholine acyltransferase (LPCAT, 2.3.1.23) or a phospholipase A (3.1.1.4, 3.1.1.32), or both are involved in acyl-CoA and lysophosphatidylcholine generation [PMID 19329563]. In either case, PC-derived acyl-CoAs, which are rich in PUFA, can feed into the Kennedy pathway for TAG synthesis. Lysophosphatidylcholines can be converted back to PC to replenish the PC pool by the forward reaction of 2.3.1.23. In addition, in the forward reaction de novo synthesized acyl-CoAs can be incorporated into PC.

Reactions in order:
1. a phosphatidylcholine + H2O => a 1-lysophosphatidylcholine + a fatty acid + H+ (EC 3.1.1.32; PHOSPHOLIPASE-A1-RXN)
   enzyme: phospholipase A1, encoded by Cucsa.003950, Cucsa.046850, Cucsa.304230, Cucsa.121000, Cucsa.313910, Cucsa.316810, Cucsa.076100, Cucsa.241860, Cucsa.143450, Cucsa.085970, Cucsa.251730, Cucsa.088600, Cucsa.253470, Cucsa.166710, Cucsa.011800, Cucsa.388710, Cucsa.388730, Cucsa.260000, Cucsa.363230, Cucsa.394460, Cucsa.277750, Cucsa.184940, Cucsa.286340
2. a phosphatidylcholine + H2O => a 2-lysophosphatidylcholine + a fatty acid + H+ (EC 3.1.1.4; PHOSPHOLIPASE-A2-RXN)
   enzyme: phosphatidylcholine sn-2 acylhydrolase, encoded by Cucsa.116920, Cucsa.304230, Cucsa.308330, Cucsa.048620, Cucsa.316810, Cucsa.325830, Cucsa.137390, Cucsa.076100, Cucsa.241860, Cucsa.084490, Cucsa.250630, Cucsa.086980, Cucsa.011800, Cucsa.281890
3. a phosphatidylcholine + coenzyme A <=> an acyl-CoA + a 2-lysophosphatidylcholine (EC 2.3.1.23; 2.3.1.23-RXN)
   enzyme: 1-acylglycerophosphocholine O-acyltransferase, encoded by Cucsa.323310, Cucsa.013000, Cucsa.181920, Cucsa.041600
   follows step 1
4. a long-chain fatty acid + coenzyme A + ATP => a long-chain fatty acyl-CoA + diphosphate + AMP (EC 6.2.1.3; RXN-7904)
   enzyme: Very long-chain acyl-CoA synthetase, encoded by Cucsa.303860, Cucsa.125480, Cucsa.074410, Cucsa.075780, Cucsa.089760, Cucsa.254180, Cucsa.100180, Cucsa.107390, Cucsa.109940, Cucsa.300670
   follows step 2, 1

Genes (46): Cucsa.003950, Cucsa.046850, Cucsa.304230, Cucsa.121000, Cucsa.313910, Cucsa.316810, Cucsa.076100, Cucsa.241860, Cucsa.143450, Cucsa.085970, Cucsa.251730, Cucsa.088600, Cucsa.253470, Cucsa.166710, Cucsa.011800, Cucsa.388710, Cucsa.388730, Cucsa.260000, Cucsa.363230, Cucsa.394460, Cucsa.277750, Cucsa.184940, Cucsa.286340, Cucsa.116920, Cucsa.308330, Cucsa.048620, Cucsa.325830, Cucsa.137390, Cucsa.084490, Cucsa.250630, Cucsa.086980, Cucsa.281890, Cucsa.323310, Cucsa.013000, Cucsa.181920, Cucsa.041600, Cucsa.303860, Cucsa.125480, Cucsa.074410, Cucsa.075780, Cucsa.089760, Cucsa.254180, Cucsa.100180, Cucsa.107390, Cucsa.109940, Cucsa.300670
